Glutathione biosynthesis in Acidisphaera rubrifaciens HS-AP3

Class: Sulfur metabolism. Proteins placed by automatic annotation (unreviewed entries).

Sub-pathway: glutathione from L-cysteine and L-glutamate
Step 2 of 2: glutathione synthase (EC 6.3.2.3). Genes: gshB (Asru_0439_03, A0A0D6PA56)
  gamma-L-glutamyl-L-cysteine + glycine + ATP = glutathione + ADP + phosphate + H(+) [RHEA:13557]
